# Vesicle trafficking > Golgi-ER retrograde trafficking > Coat protein I (COPI) coatomer machinery > coat protein complex > subunit epsilon

Organism: Zea mays
Source: MapMan bin assignment (PLAZA 5.0)

Genes assigned to this bin (7):
LOC100194321, LOC103631241, LOC103645647, LOC541811, Zm00001eb135420, Zm00001eb194710, Zm00001eb347580

Identifier: 22.2.1.1.3
Parent bin: Vesicle trafficking > Golgi-ER retrograde trafficking > Coat protein I (COPI) coatomer machinery > coat protein complex
